Histidine biosynthesis in Halolamina sp. CBA1230

Genome GCF_002025255.2 (Euryarchaeota); 9 of 11 orthologous groups present.

- PrsA, Phosphoribosylpyrophosphate synthetase (COG0462; EC 2.7.6.1): B4589_RS08400 (WP_079233849.1, 288 aa)
  D-ribose 5-phosphate + ATP = 5-phospho-alpha-D-ribose 1-diphosphate + AMP + H(+)
- HisI2, Phosphoribosyl-ATP pyrophosphohydrolase (COG0140; EC 3.6.1.31): B4589_RS07320 (WP_079233647.1, 102 aa)
  1-(5-phospho-beta-D-ribosyl)-ATP + H2O = 1-(5-phospho-beta-D-ribosyl)-5'-AMP + diphosphate + H(+)
- HisI1, Phosphoribosyl-AMP cyclohydrolase (COG0139; EC 3.5.4.19): B4589_RS09940 (WP_079234119.1, 136 aa)
  1-(5-phospho-beta-D-ribosyl)-5'-AMP + H2O = 1-(5-phospho-beta-D-ribosyl)-5-[(5-phospho-beta-D-ribosylamino)methylideneamino]imidazole-4-carboxamide
- HisA, Phosphoribosylformimino-5-aminoimidazole carboxamide ribonucleotide (ProFAR) isomerase (COG0106; EC 5.3.1.16): B4589_RS10075 (WP_079234146.1, 242 aa)
  1-(5-phospho-beta-D-ribosyl)-5-[(5-phospho-beta-D-ribosylamino)methylideneamino]imidazole-4-carboxamide = 5-[(5-phospho-1-deoxy-D-ribulos-1-ylimino)methylamino]-1-(5-phospho-beta-D-ribosyl)imidazole-4-carboxamide
- HisF, Imidazole glycerol-phosphate, synthase subunit (COG0107; EC 4.3.2.10): B4589_RS03985 (WP_079233056.1, 271 aa)
  5-[(5-phospho-1-deoxy-D-ribulos-1-ylimino)methylamino]-1-(5-phospho-beta-D-ribosyl)imidazole-4-carboxamide + L-glutamine = D-erythro-1-(imidazol-4-yl)glycerol 3-phosphate + 5-amino-1-(5-phospho-beta-D-ribosyl)imidazole-4-carboxamide + L-glutamate + H(+)
- HisH, Imidazole glycerol-phosphate synthase, glutamine amidotransferase subunit (COG0118; EC 4.3.2.10): B4589_RS08755 (WP_079233913.1, 217 aa)
  5-[(5-phospho-1-deoxy-D-ribulos-1-ylimino)methylamino]-1-(5-phospho-beta-D-ribosyl)imidazole-4-carboxamide + L-glutamine = D-erythro-1-(imidazol-4-yl)glycerol 3-phosphate + 5-amino-1-(5-phospho-beta-D-ribosyl)imidazole-4-carboxamide + L-glutamate + H(+)
- HisB2, Imidazole glycerol-phosphate dehydratase (COG0131; EC 4.2.1.19): B4589_RS10080 (WP_079234147.1, 195 aa)
  D-erythro-1-(imidazol-4-yl)glycerol 3-phosphate = 3-(imidazol-4-yl)-2-oxopropyl phosphate + H2O
- HIS2, Histidinol phosphatase, PHP family (COG1387; EC 3.1.3.15): B4589_RS07695 (WP_079233716.1, 258 aa), B4589_RS13650 (WP_079234782.1, 589 aa)
  L-histidinol phosphate + H2O = L-histidinol + phosphate
- HisD, Histidinol dehydrogenase (COG0141; EC 1.1.1.23): B4589_RS05585 (WP_176330496.1, 449 aa)
  L-histidinol + 2 NAD(+) + H2O = L-histidine + 2 NADH + 3 H(+)
Not found in this genome: HisG (COG0040), HisB1/GmhB (COG0241)
